folate transformations II

Organism: Ananas comosus
Source: PineappleCyc enzyme list, placed on PMN pathways by enzyme name (computationally predicted pathway/genome database)

Identifier: PWY-3841
Pathway class: Folate Transformations
Evidence in the reference record: computational

Summary (from the reference record of this pathway):
General information: The formation of the formyl and methyl derivatives of tetrahydrofolate (vitamin B9) (tetrahydrofolate biosynthesis II) directly involved in or representing sidesteps of the biosynthesis of this vital cofactors [PMID 9190084] [PMID 10785666] is displayed in this pathway. Folates are involved in a wide range of key metabolic functions in plants [PMID 11960743] [PMID 12644692] mediating fluxes through C1-pathways with a high demand for methylated compounds such as secondary metabolites [PMID 11337394]. Plants prefer the polyglutamylated forms of folates (compare folate polyglutamylation, folate polyglutamylation II) since the turnover rate of those compounds is markedly increased [PMID 9190084] and meets the high demands for folates as observed in plants [PMID 11960743]. In addition the conjugated forms of folate facilitate the retention of the vitamin within the cell and its subcellular compartments [PMID 1916088]. The plant enzymes involved in this pathway, although essentially catalyzing the same steps, have been found to differ in many regards from their bacterial counterparts [PMID 9190084] [PMID 14745019] [PMID 15500462]. Special information: Folates are tripartite molecules and are made up of pterin, p-aminobenzoate (pPABA) and glutamate moieties. The one-carbon units are either attached to the N-5 of the pterin moietie, to the N-10 of the pPAPA moiety or are brigded in between those two (e.g. 5,10-methenyl or methylene-THF). The different forms of folates are jointly connected and easily convertible into each other through a tight network of reactions (folate transformations I). Most of the enzymes have been identified in plants but some of them such as the formyltetrahydrofolate deformylase, presumably involved in the mutual conversion of tetrahydrofolate and its 10-formyl derivative remain to be demonstrated. Among the many folates (6S)-5-formyl-tetrahydrofolate mono-L-glutamate is the most enigmatic compound involved in the folate biosynthesis. (6S)-5-formyl-tetrahydrofolate mono-L-glutamate is the only folate derivative that does not serve as a cofactor in the C1-metabolism, but it is the most frequent and stable form of folates found in plants [PMID 8480361]. Moreover, (6S)-5-formyl-tetrahydrofolate mono-L-glutamate is known to inhibit most of the folate dependent enzymes at physiological concentrations. The biological role of this compound is still poorly understood but it has been discussed as factor involved in the regulation of essential biosynthetic steps such as the formation of serine during photorespiration [PMID 15888445] [PMID 12207015]. The complete set of folate enzymes is only present in mitochondria. However, the recent discovery that folylpolyglutamate synthases are present in cytosol, mitochondria and plastids with each of them encoded by a different gene in Arabidopsis thaliana [PMID 11752472] points to the fact that at least parts of the pathway can be carried out independently in those compartments. Interestingly, the enzyme hydrolyzing the polyglutamylated folates (γ-glutamyl hydrolase) has been found to be an extracellular enzyme in plants [PMID 8912628]. Consequently, the transport and exact conversion of folates and their derivatives within the different cell compartments and their regulation pattern remains to be clarified before successfully attempting the endeavor to genetically engineer this pathway.

Reaction steps:
1. L-serine + a tetrahydrofolate <=> glycine + a 5,10-methylenetetrahydrofolate + H2O (EC 2.1.2.1; GLYOHMETRANS-RXN)
   enzyme: 5,10-methylenetetrahydrofolate:glycine hydroxymethyltransferase, encoded by Aco022206, Aco003268, Aco015835, Aco011251, Aco013317
   follows step 3, 6
2. a 5,10-methylenetetrahydrofolate + dUMP => dTMP + a 7,8-dihydrofolate (EC 2.1.1.45; THYMIDYLATESYN-RXN)
   enzyme: thymidylate synthase, encoded by Aco012780, Aco020571
   follows step 4
3. a 7,8-dihydrofolate + NADPH + H+ => a tetrahydrofolate + NADP+ (EC 1.5.1.3; DIHYDROFOLATEREDUCT-RXN)
   enzyme: dihydrofolate reductase, encoded by Aco001265, Aco012780, Aco002747, Aco020571
4. glycine + a tetrahydrofolate + NAD+ => a 5,10-methylenetetrahydrofolate + ammonium + CO2 + NADH (EC 1.4.1.27; GCVMULTI-RXN)
   enzyme: gcv system, encoded by Aco008361
   follows step 6
5. a 5,10-methylenetetrahydrofolate + H+ + NADH => a 5-methyltetrahydrofolate + NAD+ (EC 1.5.1.20; 1.5.1.20-RXN)
   enzyme: 5,10-methylenetetrahydrofolate reductase, encoded by Aco000584
   follows step 1
6. L-homocysteine + a 5-methyltetrahydrofolate => L-methionine + a tetrahydrofolate (EC 2.1.1.13; HOMOCYSMETB12-RXN)
   no enzyme is linked to this step in the database
7. a tetrahydrofolate + ATP + formate <=> an N10-formyltetrahydrofolate + ADP + phosphate (EC 6.3.4.3; FORMATETHFLIG-RXN)
   enzyme: formate:tetrahydropteroylpolyglutamate ligase, encoded by Aco002625
8. a 5,10-methylenetetrahydrofolate + NADP+ <=> a 5,10-methenyltetrahydrofolate + NADPH (EC 1.5.1.5; METHYLENETHFDEHYDROG-NADP-RXN)
   enzyme: methylenetetrahydrofolate dehydrogenase, encoded by Aco000657, Aco006770, Aco009366
   follows step 1, 4
9. a (6S)-5-formyltetrahydrofolate + ATP => a 5,10-methenyltetrahydrofolate + ADP + phosphate (EC 6.3.3.2; 5-FORMYL-THF-CYCLO-LIGASE-RXN)
   enzyme: 5-formyltetrahydrofolate cyclo-ligase, encoded by Aco020399, Aco002057, Aco002061, Aco021765
   follows step 10
10. a 5,10-methenyltetrahydrofolate + H2O => a (6S)-5-formyltetrahydrofolate + H+ (RXN-6321)
   no enzyme is linked to this step in the database
   follows step 8
11. a 5,10-methenyltetrahydrofolate + H2O <=> an N10-formyltetrahydrofolate + H+ (EC 3.5.4.9; METHENYLTHFCYCLOHYDRO-RXN)
   enzyme: methenyltetrahydrofolate cyclohydrolase, encoded by Aco000657, Aco006770, Aco009366
   follows step 9, 8

Genes (19): Aco022206, Aco003268, Aco015835, Aco011251, Aco013317, Aco012780, Aco020571, Aco001265, Aco002747, Aco008361, Aco000584, Aco002625, Aco000657, Aco006770, Aco009366, Aco020399, Aco002057, Aco002061, Aco021765
